Pathway: Glycolysis / Gluconeogenesis - Leptospirillum ferriphilum ML-04
KEGG pathway lfi00010
Organism: Leptospirillum ferriphilum ML-04 (Prokaryotes > Bacteria > Nitrospirota > Leptospirillum)
Derived from the reference map by orthology, which does not show that the pathway is active here.
Class: Metabolism > Carbohydrate metabolism

Glycolysis is the process of converting glucose into pyruvate and generating small amounts of ATP (energy) and NADH (reducing power). It is a central pathway that produces important precursor metabolites: six-carbon compounds of glucose-6P and fructose-6P and three-carbon compounds of glycerone-P, glyceraldehyde-3P, glycerate-3P, phosphoenolpyruvate, and pyruvate. Acetyl-CoA, another important precursor metabolite, is produced by oxidative decarboxylation of pyruvate. When the enzyme genes of this pathway are examined in completely sequenced genomes, the reaction steps of three-carbon compounds from glycerone-P to pyruvate form a conserved core module, which is found in almost all organisms and which sometimes contains operon structures in bacterial genomes. Gluconeogenesis is a synthesis pathway of glucose from noncarbohydrate precursors. It is essentially a reversal of glycolysis with minor variations of alternative paths.

[Glycolysis (Embden-Meyerhof pathway), glucose => pyruvate (module M00001, partly present)]
1) alpha-D-Glucose => alpha-D-Glucose 6-phosphate. ATP + alpha-D-Glucose <=> ADP + alpha-D-Glucose 6-phosphate (R01786, EC 2.7.1.2). Catalysed by glucokinase: glk (LFML04_1634).
2) alpha-D-Glucose 6-phosphate <=> D-Fructose 6-phosphate (R13199, EC 5.3.1.9). Catalysed by glucose-6-phosphate isomerase: pgi (LFML04_0994); transaldolase / glucose-6-phosphate isomerase: LFML04_1631.
3) D-Fructose 6-phosphate => D-Fructose 1,6-bisphosphate. Reaction R00756 or R05805. No gene is listed for this step.
4) D-Fructose 1,6-bisphosphate <=> Glycerone phosphate + D-Glyceraldehyde 3-phosphate (R01068, EC 4.1.2.13). Catalysed by fructose-bisphosphate aldolase, class II: LFML04_2390; fructose-bisphosphate aldolase / 6-deoxy-5-ketofructose 1-phosphate synthase: LFML04_1323.
5) Glycerone phosphate <=> D-Glyceraldehyde 3-phosphate. D-Glyceraldehyde 3-phosphate <=> Glycerone phosphate (R01015, EC 5.3.1.1). Catalysed by triosephosphate isomerase (TIM): LFML04_0072.
6) D-Glyceraldehyde 3-phosphate <=> 3-Phospho-D-glyceroyl phosphate. D-Glyceraldehyde 3-phosphate + Orthophosphate + NAD+ <=> 3-Phospho-D-glyceroyl phosphate + NADH + H+ (R01061, EC 1.2.1.12). Catalysed by glyceraldehyde 3-phosphate dehydrogenase (phosphorylating): gap (LFML04_0069).
7) 3-Phospho-D-glyceroyl phosphate <=> 3-Phospho-D-glycerate. ATP + 3-Phospho-D-glycerate <=> ADP + 3-Phospho-D-glyceroyl phosphate (R01512, EC 2.7.2.3). Catalysed by phosphoglycerate kinase: pgk (LFML04_0071).
8) 3-Phospho-D-glycerate <=> 2-Phospho-D-glycerate. 2-Phospho-D-glycerate <=> 3-Phospho-D-glycerate (R01518, EC 5.4.2.11, 5.4.2.12). Catalysed by 2,3-bisphosphoglycerate-dependent phosphoglycerate mutase: LFML04_2200; 2,3-bisphosphoglycerate-independent phosphoglycerate mutase: LFML04_1288.
9) 2-Phospho-D-glycerate <=> Phosphoenolpyruvate. 2-Phospho-D-glycerate <=> Phosphoenolpyruvate + H2O (R00658, EC 4.2.1.11). Catalysed by enolase 1/2/3: eno (LFML04_2061).
10) Phosphoenolpyruvate => Pyruvate. Reaction R00200. No gene is listed for this step.

[Further reactions]
- D-Fructose 1,6-bisphosphate => D-Fructose 6-phosphate. D-Fructose 1,6-bisphosphate + H2O <=> D-Fructose 6-phosphate + Orthophosphate (R00762, EC 3.1.3.11). Catalysed by fructose-1,6-bisphosphatase I: fbp (LFML04_2245).
- Pyruvate <=> Acetyl-CoA. 2 Reduced ferredoxin + Acetyl-CoA + CO2 + 2 H+ <=> 2 Oxidized ferredoxin + Pyruvate + CoA (R01196, EC 1.2.7.1). Catalysed by pyruvate ferredoxin oxidoreductase alpha subunit: LFML04_2418, forA2 (LFML04_2424); pyruvate ferredoxin oxidoreductase beta subunit: LFML04_2417, forB2 (LFML04_2423); pyruvate ferredoxin oxidoreductase gamma subunit: forG2 (LFML04_2422), forG1 (LFML04_2416).
- Enzyme N6-(dihydrolipoyl)lysine <=> Enzyme N6-(lipoyl)lysine. Enzyme N6-(dihydrolipoyl)lysine + NAD+ <=> Enzyme N6-(lipoyl)lysine + NADH + H+ (R07618, EC 1.8.1.4). Catalysed by dihydrolipoyl dehydrogenase: LFML04_1324, LFML04_0159.
- beta-D-Glucose => beta-D-Glucose 6-phosphate. ATP + beta-D-Glucose <=> ADP + beta-D-Glucose 6-phosphate (R01600, EC 2.7.1.2). Catalysed by glucokinase: glk.
- alpha-D-Glucose 6-phosphate <=> beta-D-Glucose 6-phosphate (R02739, EC 5.3.1.9). Catalysed by glucose-6-phosphate isomerase: pgi; transaldolase / glucose-6-phosphate isomerase: LFML04_1631.
- alpha-D-Glucose 6-phosphate <=> beta-D-Fructose 6-phosphate (R02740, EC 5.3.1.9). Catalysed by glucose-6-phosphate isomerase: pgi; transaldolase / glucose-6-phosphate isomerase: LFML04_1631.
- Pyruvate <=> Phosphoenolpyruvate. ATP + Pyruvate + H2O <=> AMP + Phosphoenolpyruvate + Orthophosphate (R00199, EC 2.7.9.2). Catalysed by pyruvate, water dikinase: ppsA (LFML04_2110).
- Acetate => Acetyl-CoA. ATP + Acetate + CoA <=> AMP + Diphosphate + Acetyl-CoA (R00235, EC 6.2.1.1). Catalysed by acetyl-CoA synthetase: acsA_2 (LFML04_0102).
- Ethanol <=> Acetaldehyde. Ethanol + NADP+ <=> Acetaldehyde + NADPH + H+ (R00746, EC 1.1.1.2). Catalysed by alcohol dehydrogenase (NADP+): LFML04_0746.
- Ethanol <=> Acetaldehyde. Ethanol + NAD+ <=> Acetaldehyde + NADH + H+ (R00754, EC 1.1.1.1). Catalysed by alcohol dehydrogenase, propanol-preferring: LFML04_0384.
- D-Glucose 1-phosphate <=> alpha-D-Glucose 6-phosphate (R00959, EC 5.4.2.2). Catalysed by phosphoglucomutase: LFML04_1327; phosphomannomutase / phosphoglucomutase: LFML04_1021.

[Compounds on the reference map, across all species]
Pyruvate; Acetyl-CoA; D-Glucose; Acetate; Oxaloacetate; Thiamin diphosphate; Phosphoenolpyruvate; Acetaldehyde; D-Fructose 6-phosphate; D-Glucose 1-phosphate; Glycerone phosphate; D-Glyceraldehyde 3-phosphate; (S)-Lactate; 3-Phospho-D-glycerate; beta-D-Glucose; 3-Phospho-D-glyceroyl phosphate; alpha-D-Glucose; D-Fructose 1,6-bisphosphate; Ethanol; 2-Phospho-D-glycerate; alpha-D-Glucose 6-phosphate; 2,3-Bisphospho-D-glycerate; beta-D-Glucose 6-phosphate; Salicin; 2-(alpha-Hydroxyethyl)thiamine diphosphate; Arbutin; Arbutin 6-phosphate; Salicin 6-phosphate; Enzyme N6-(lipoyl)lysine; Enzyme N6-(dihydrolipoyl)lysine; [Dihydrolipoyllysine-residue acetyltransferase] S-acetyldihydrolipoyllysine

[Related pathways]
- Citrate cycle (TCA cycle); Pentose phosphate pathway; Starch and sucrose metabolism; Pyruvate metabolism; Propanoate metabolism; Carbon fixation by Calvin cycle
